EMBL GEMs Xanthomonas fragariae: Tyrosine metabolism
Organism: Xanthomonas fragariae
6 reactions and 5 genes.
The model file names no subsystems; reactions are grouped by the subsystem or pathway that their identifiers have in BiGG, VMH, KEGG or MetaCyc, so a group may be only a fragment of its pathway.

reaction | equation | compartment | EC | gene rule | PMID
4 Hydroxyphenylpyruvateoxygen oxidoreductase | 3-(4-Hydroxyphenyl)pyruvate + O2 => CO2 + Homogentisate | cytosol | 1.13.11.27 | hppD | -
Homogentisateoxygen 1 2 oxidoreductase  decyclizing | O2 + Homogentisate => H+ + 4 Maleylacetoacetate | cytosol | 1.13.11.5 | hmgA | -
Maleylacetoacetate isomerase | 4 Maleylacetoacetate => 4 Fumarylacetoacetate | cytosol | 5.2.1.2 | maiA | -
Fumarylacetoacetase | H2O + 4 Fumarylacetoacetate => Acetoacetate + Fumarate + H+ | cytosol | 3.7.1.2 | - | -
5 carboxymethyl 2 hydroxymuconate delta isomerase | 5-Carboxymethyl-2-hydroxymuconate => 5-Carboxy-2-oxohept-3-enedioate | cytosol | 5.3.3.10 | - | -
2-hydroxyhepta-2,4-diene-1,7-dioate isomerase | 2-Hydroxyhepta-2-4-dienedioate <=> 2-Oxohept-3-ene-1,7-dioate | cytosol | - | PD885_RS18790 or PD885_RS14460 | -

Genes: hppD, hmgA, PD885_RS18790, PD885_RS14460, maiA